Organism: Trypanosoma theileri. Proteins placed by automatic annotation (unreviewed entries).

Sub-pathway: (R)-pantothenate from (R)-pantoate and beta-alanine
Step 1 of 1: pantoate--beta-alanine ligase (AMP-forming) (EC 6.3.2.1). Genes: TM35_000025040 (A0A1X0P8H5)
  (R)-pantoate + beta-alanine + ATP = (R)-pantothenate + AMP + diphosphate + H(+) [RHEA:10912]

Pathway: (R)-pantothenate biosynthesis (cofactor biosynthesis) in Trypanosoma theileri.
